Carbohydrate-Binding Module family CBM84
========================================

CAZy family.
Activities in Family: Modules of approx. 140 amino-acids appended to enzymes of different families of CAZymes. A xanthan-binding function was reported for the GH9 xanthanase of Paenibacillus nanensis by Moroz et al. ACS Catal., 2018, 8 (7), pp 6021-6034.
Note: Created after Moroz et al. ACS Catal., 2018, 8 (7), pp 6021-6034.

Characterized enzymes:
xanthan lyase, EC 4.2.2.12 - Paenibacillus nanensis; GenBank AXR85425.1; PDB 6F2P